Lipid A biosynthesis in Desulfurobacterium thermolithotrophum DSM 11699

Genome GCF_000191045.1 (Aquificota); 9 of 9 orthologous groups present.

- LpxA, Acyl-[acyl carrier protein]--UDP-N-acetylglucosamine O-acyltransferase (COG1043; EC 2.3.1.129): DESTER_RS02940 (WP_013638176.1, 258 aa)
  a (3R)-hydroxyacyl-[ACP] + UDP-N-acetyl-alpha-D-glucosamine = a UDP-3-O-[(3R)-3-hydroxyacyl]-N-acetyl-alpha-D-glucosamine + holo-[ACP]
- LpxC, UDP-3-O-acyl-N-acetylglucosamine deacetylase (COG0774; EC 3.5.1.108): DESTER_RS04930 (WP_013638551.1, 306 aa)
  a UDP-3-O-[(3R)-3-hydroxyacyl]-N-acetyl-alpha-D-glucosamine + H2O = a UDP-3-O-[(3R)-3-hydroxyacyl]-alpha-D-glucosamine + acetate
- LpxD, UDP-3-O-[3-hydroxymyristoyl] glucosamine N-acyltransferase (COG1044; EC 2.3.1.191): DESTER_RS05660 (WP_013638694.1, 334 aa)
  a UDP-3-O-[(3R)-3-hydroxyacyl]-alpha-D-glucosamine + a (3R)-hydroxyacyl-[ACP] = a UDP-2-N,3-O-bis[(3R)-3-hydroxyacyl]-alpha-D-glucosamine + holo-[ACP] + H(+)
- LpxB, Lipid A disaccharide synthetase (COG0763; EC 2.4.1.182): DESTER_RS07145 (WP_013638978.1, 361 aa)
  a lipid X + a UDP-2-N,3-O-bis[(3R)-3-hydroxyacyl]-alpha-D-glucosamine = a lipid A disaccharide + UDP + H(+)
- LpxK, Tetraacyldisaccharide-1-P 4'-kinase (Lipid A 4'-kinase) (COG1663; EC 2.7.1.130): DESTER_RS08000 (WP_013637919.1, 367 aa)
  a lipid A disaccharide + ATP = a lipid IVA + ADP + H(+)
- KdsA, 3-deoxy-D-manno-octulosonic acid (KDO) 8-phosphate synthase (COG2877; EC 2.5.1.55): DESTER_RS02100 (WP_041737333.1, 260 aa)
  D-arabinose 5-phosphate + phosphoenolpyruvate + H2O = 3-deoxy-alpha-D-manno-2-octulosonate-8-phosphate + phosphate
- KdsB, CMP-2-keto-3-deoxyoctulosonic acid synthetase (COG1212; EC 2.7.7.38): DESTER_RS03725 (WP_013638324.1, 242 aa)
  3-deoxy-alpha-D-manno-oct-2-ulosonate + CTP = CMP-3-deoxy-beta-D-manno-octulosonate + diphosphate
- KdtA, 3-deoxy-D-manno-octulosonic-acid transferase (COG1519; EC 2.4.99.12;EC 2.4.99.13): DESTER_RS01545 (WP_013637918.1, 392 aa)
  a lipid IVA + CMP-3-deoxy-beta-D-manno-octulosonate = an alpha-Kdo-(2->6)-lipid IVA + CMP + H(+); an alpha-Kdo-(2->6)-lipid IVA + CMP-3-deoxy-beta-D-manno-octulosonate = an alpha-Kdo-(2->4)-alpha-Kdo-(2->6)-lipid IVA + CMP + H(+)
- LpxP, Palmitoleoyl-ACP: Kdo2-lipid-IV acyltransferase (COG1560; EC 2.3.1.242): DESTER_RS01555 (WP_013637920.1, 286 aa)
  (9Z)-hexadecenoyl-[ACP] + alpha-Kdo-(2->4)-alpha-Kdo-(2->6)-lipid IVA (E. coli) = (9Z)-hexadecenoyl-(Kdo)2-lipid IVA (E. coli) + holo-[ACP]
